A KEGG organism pathway
Organism: Ursus americanus (American black bear) (Eukaryotes > Animals > Mammals > Carnivora)
Genes are placed on KEGG's reference pathway by orthology. The organism may not use every step.

Reaction sequence 1:
(1) L-Glutamate => gamma-L-Glutamyl-L-cysteine. ATP + L-Glutamate + L-Cysteine <=> ADP + Orthophosphate + gamma-L-Glutamyl-L-cysteine (R00894, EC 6.3.2.2). Catalysed by glutamate---cysteine ligase catalytic subunit: GCLC (123795652); glutamate---cysteine ligase regulatory subunit: GCLM (123795199).
(2) gamma-L-Glutamyl-L-cysteine => Glutathione. ATP + gamma-L-Glutamyl-L-cysteine + Glycine <=> ADP + Orthophosphate + Glutathione (R00497, EC 6.3.2.3). Catalysed by glutathione synthase: GSS (123798096).

Further reactions:
* gamma-L-Glutamyl-L-cysteine => L-Cysteine + 5-Oxoproline. gamma-L-Glutamyl-L-cysteine <=> 5-Oxoproline + L-Cysteine (R02743, EC 4.3.2.9). Catalysed by gamma-glutamylcyclotransferase: GGCT (123789108).
* 5-Oxoproline => L-Glutamate. ATP + 5-Oxoproline + 2 H2O <=> ADP + Orthophosphate + L-Glutamate (R00251, EC 3.5.2.9). Catalysed by 5-oxoprolinase (ATP-hydrolysing): OPLAH (123779347).
* NADPH + Glutathione disulfide => NADP+ + Glutathione. 2 Glutathione + NADP+ <=> Glutathione disulfide + NADPH + H+ (R00115, EC 1.8.1.7). Catalysed by glutathione reductase (NADPH): GSR (123780356).
* Glutathione => Glutathione disulfide. Hydrogen peroxide + 2 Glutathione <=> Glutathione disulfide + 2 H2O (R00274, EC 1.11.1.9). Catalysed by glutathione peroxidase: GPX1 (123780034), GPX8 (123790187), GPX7 (123793689), GPX5 (123794452), GPX6 (123794453), GPX2 (123800738), GPX3 (123803714).
* Glutathione => Cys-Gly + L-Glutamate. Glutathione + H2O <=> Cys-Gly + L-Glutamate (R00494, EC 3.4.19.13). Catalysed by gamma-glutamyltranspeptidase / glutathione hydrolase: GGT6 (123797123), GGT7 (123798125); gamma-glutamyltranspeptidase / glutathione hydrolase / leukotriene-C4 hydrolase: GGT5 (123795615), GGT1 (123795616).
* Cys-Gly => Glycine + L-Cysteine. Cys-Gly + H2O <=> L-Cysteine + Glycine (R00899, EC 3.4.11.1, 3.4.11.2). Catalysed by aminopeptidase N: ANPEP (123802366); cytosol aminopeptidase: LAP3 (123775820).
* Glutathione + L-Amino acid => (5-L-Glutamyl)-L-amino acid + Cys-Gly. Glutathione + L-Amino acid <=> Cys-Gly + (5-L-Glutamyl)-L-amino acid (R01262, EC 2.3.2.2). Catalysed by gamma-glutamyltranspeptidase / glutathione hydrolase: GGT6, GGT7; gamma-glutamyltranspeptidase / glutathione hydrolase / leukotriene-C4 hydrolase: GGT5, GGT1.
* (5-L-Glutamyl)-L-amino acid <=> 5-Oxoproline + L-Amino acid (R03749, EC 4.3.2.9). Catalysed by gamma-glutamylcyclotransferase: GGCT.
* Glutathione => Glutathione disulfide. Insulin + 2 Glutathione <=> Reduced insulin + Glutathione disulfide (R02824, EC 1.8.4.2). Catalysed by protein-disulfide reductase (glutathione): TXNDC12 (123793700).
* Glutathione => Glutathione disulfide. Lipid hydroperoxide + 2 Glutathione <=> Lipid + Glutathione disulfide + 2 H2O (R03167, EC 1.11.1.12). Catalysed by phospholipid-hydroperoxide glutathione peroxidase: GPX4 (123794043).
* RX + Glutathione => R-S-Glutathione. RX + Glutathione <=> Halide + R-S-Glutathione (R03522, EC 2.5.1.18). Catalysed by glutathione S-transferase: MGST1 (123781726), MGST2 (123793269), GSTM3 (123794950), 123795096, 123795097, 123795098, 123795099, 123795542, 123795557, 123795558, GSTA4 (123795565), 123795620, 123795622, 123795623, 123795624, 123795625, GSTO1 (123795936), 123795938, MGST3 (123800140); prostaglandin-H2 D-isomerase / glutathione transferase: HPGDS (123788557); glutathione S-transferase kappa 1: GSTK1 (123788839), 123797546; glutathione S-transferase P: GSTP1 (123778509), 123778513, 123791569; glutathione transferase: LANCL1 (123798265).
* R-S-Glutathione => R-S-Cysteinylglycine + L-Glutamate. R-S-Glutathione + H2O <=> R-S-Cysteinylglycine + L-Glutamate (R03916, EC 2.3.2.2). Catalysed by gamma-glutamyltranspeptidase / glutathione hydrolase: GGT6, GGT7; gamma-glutamyltranspeptidase / glutathione hydrolase / leukotriene-C4 hydrolase: GGT5, GGT1.
* R-S-Cysteinylglycine => S-Substituted L-cysteine + Glycine. R-S-Cysteinylglycine + H2O <=> S-Substituted L-cysteine + Glycine (R04951, EC 3.4.11.1, 3.4.11.2). Catalysed by aminopeptidase N: ANPEP; cytosol aminopeptidase: LAP3.
* S-Substituted L-cysteine + Acetyl-CoA => S-Substituted N-acetyl-L-cysteine. Acetyl-CoA + S-Substituted L-cysteine <=> CoA + S-Substituted N-acetyl-L-cysteine (R04950, EC 2.3.1.80). Catalysed by N-acetyltransferase 8: NAT8 (123786058).
* Glutathione => Glutathione disulfide. Protein dithiol + Glutathione disulfide <=> Protein disulfide + 2 Glutathione (R03915, EC 1.8.4.2). Catalysed by protein-disulfide reductase (glutathione): TXNDC12.
* Glutathione <=> Cys-Gly + 5-Oxoproline (R11861, EC 4.3.2.7). Catalysed by glutathione-specific gamma-glutamylcyclotransferase: CHAC1 (123775623), CHAC2 (123785923).
* Glutathione => Glutathione disulfide. 2 Glutathione + ROOH <=> Glutathione disulfide + H2O + ROH (R12578, EC 1.11.1.27). Catalysed by peroxiredoxin 6: PRDX6 (123801379).
* Spermidine => Spermine. S-Adenosylmethioninamine + Spermidine <=> 5'-Methylthioadenosine + Spermine (R02869, EC 2.5.1.22). Catalysed by spermine synthase: SMS (123796537).
* Tryparedoxin => Tryparedoxin disulfide. 2'-Deoxyribonucleoside diphosphate + Tryparedoxin disulfide + H2O <=> Ribonucleoside diphosphate + Tryparedoxin (R08363, EC 1.17.4.1). Catalysed by ribonucleoside-diphosphate reductase subunit M1: RRM1 (123782522); ribonucleoside-diphosphate reductase subunit M2: RRM2 (123778555), RRM2B (123797822).
* Trypanothione => Trypanothione disulfide. 2'-Deoxyribonucleoside diphosphate + Trypanothione disulfide + H2O <=> Ribonucleoside diphosphate + Trypanothione (R08364, EC 1.17.4.1). Catalysed by ribonucleoside-diphosphate reductase subunit M1: RRM1; ribonucleoside-diphosphate reductase subunit M2: RRM2, RRM2B.
* NADP+ => NADPH. Isocitrate + NADP+ <=> 2-Oxoglutarate + CO2 + NADPH + H+ (R00267, EC 1.1.1.42). Catalysed by isocitrate dehydrogenase: IDH1 (123798256), IDH2 (123802442).
* NADP+ => NADPH. 6-Phospho-D-gluconate + NADP+ <=> D-Ribulose 5-phosphate + CO2 + NADPH + H+ (R01528, EC 1.1.1.44). Catalysed by 6-phosphogluconate dehydrogenase: PGD (123779087).
* NADP+ => NADPH. beta-D-Glucose 6-phosphate + NADP+ <=> D-Glucono-1,5-lactone 6-phosphate + NADPH + H+ (R02736, EC 1.1.1.363, 1.1.1.49). Catalysed by glucose-6-phosphate 1-dehydrogenase: G6PD (123789790).
* L-Ornithine => Putrescine. L-Ornithine <=> Putrescine + CO2 (R00670, EC 4.1.1.17). Catalysed by ornithine decarboxylase: ODC1 (123778567), 123782276.
* Putrescine => Spermidine. S-Adenosylmethioninamine + Putrescine <=> 5'-Methylthioadenosine + Spermidine (R01920, EC 2.5.1.16). Catalysed by spermidine synthase: SRM (123779094).
* Cadaverine => Aminopropylcadaverine. S-Adenosylmethioninamine + Cadaverine <=> 5'-Methylthioadenosine + Aminopropylcadaverine (R08359, EC 2.5.1.16). Catalysed by spermidine synthase: SRM.

Name of this pathway: Glutathione metabolism - Ursus americanus (American black bear)
KEGG pathway uar00480
Class: Metabolism > Metabolism of other amino acids

Modules complete in this genome:
* Glutathione biosynthesis, glutamate => glutathione (M00118)
